Hexose metabolism in Aurantimonas endophytica

Class: Carbohydrate metabolism. Proteins placed by automatic annotation (unreviewed entries).

Member: aldose 1-epimerase (EC 5.1.3.3). Genes: GGR03_001609 (A0A7W6HC73)
  alpha-D-glucose = beta-D-glucose [RHEA:10264]
